Organism: Zea mays CML277
Source: MaizeGDB_E2P2_CML277 E2P2 pathway table (computationally predicted pathway/genome database)

Steps:
1. UDP-α-D-glucose + dihydroconiferyl alcohol => H+ + dihydroconiferyl alcohol glucoside + UDP (EC 2.4.1)
   no enzyme is linked to this step in the database
2. UDP-α-D-glucose + sinapaldehyde => H+ + sinapaldehyde glucoside + UDP (EC 2.4.1)
   no enzyme is linked to this step in the database
3. UDP-α-D-glucose + coniferaldehyde => H+ + coniferaldehyde glucoside + UDP (EC 2.4.1)
   no enzyme is linked to this step in the database
4. UDP-α-D-glucose + sinapyl alcohol => H+ + syringin + UDP (EC 2.4.1.111)
   enzyme: coniferyl-alcohol glucosyltransferase, encoded by Zm00024ab057730, Zm00024ab072140, Zm00024ab161660, Zm00024ab360430, Zm00024ab408860

Genes (5): Zm00024ab057730, Zm00024ab072140, Zm00024ab161660, Zm00024ab360430, Zm00024ab408860

The pathway described above is: monolignol glucosides biosynthesis

Identifier: PWY-83
Pathway class: Lignin Biosynthesis; Metabolic Clusters
Evidence in the reference record: author statement, experimental
References: PMID 11042211, 10973093, 5593877, 4731963, 11430981, 10853, 6210530, 15907484, 11430982, 9211851

Summary (from the reference record of this pathway):
General background: In terms of both frequency and magnitude of plant biomass accumulation, the transfer of the glycosyl moiety is one of the most important biochemical reactions known. Two-thirds of the biosphere`s carbon existing as carbohydrates is due to this kind of reaction. Transfer of the glycosyl moiety from sugar nucleotides to a large number and molecular diversity of acceptors is catalyzed by glycosyltransferases. Glucosyltransferases as one subclass of glycosyltransferases are involved in the glucosylation of a broad variety of secondary plant metabolites, amongst them monolignols involved in the metabolic sequence of lignin biosynthesis. Modifying enzymes such as the multigene family of glucosyltransferases contribute to the plasticity of metabolism where corresponding products are either involved in a particular biosynthetic route or may act as gateways into different metabolic pathways [PMID 11042211] [PMID 10973093]. The presence and significance to lignification of glucosylated cinnamyl alcohols in the cambium of woody plants were emphasized several decades ago by Freudenberg [PMID 5593877]. Although glucosyltransferases in general may cover a broad substrate spectrum it has been demonstrated that certain glucosyltransferases exhibit a rather strict specificity towards their substrates [PMID 4731963] [PMID 11430981] [PMID 15907484]. About the pathway: The most prominent monolignol glucoside accumulating in a variety of plants is the 4-O-β-D-glucopyranoside of trans-coniferyl alcohol, i.e. coniferin (coniferin metabolism). The enzyme catalyzing the formation of coniferin has been purified from different plant sources [PMID 10853] and appears to be most active in developing xylem of gymnosperms [PMID 6210530] [PMID 11430981]. The UDPG:coniferyl alcohol glucosyltransferase (CAGT) also glucosylates sinapyl alcohol with high efficiency in pine cambium and cell cultures of Forsythia and Rosa spec. [PMID 10853]. In addition, coniferyl and sinapyl aldehydes have been converted with comparable catalytic efficiency [PMID 6210530] [PMID 11430981] [PMID 10853]. Recent investigation of the multigene family encoding enzymes conjugating lignin monomers in Arabidopsis thaliana [PMID 15907484] revealed a single gene expressing a CAGT highly specific for coniferyl and sinapyl aldehydes. The recombinant expressed enzyme significantly differs from the other members of this gene family with regard to substrate preference as they specifically encode enzymes for the glucosylation of the monolignol alcohols. These findings confirm the long assumed incorporation of aldehydic components into lignin because the phloroglucinol-HCl lignin specific dye reaction depends on the presence of aldehyde groups. Additionally, it has been demonstrated that dihydroconiferyl alcohol, a monomer isolated from developing xylem of Pinus contorta but usually not regarded as an important component of the lignin biosynthetic pathway had also been converted into the 4-O-β-D-glucopyranoside[PMID 11430981]. Moreover, the catalytic activity for the formation of dihydroconiferyl alcohol has been found in the microsomal fraction of developing pine xylem [PMID 11430982]. In addition, this rare monolignol has been determined as a major component in lignin of a mutant loblolly pine accounting for around 30% per unit [PMID 9211851] emphasizing the metabolic plasticity of monomeric components involved in lignin biosynthesis.
